Organism: Oryza sativa Kitaake
Source: MapMan bin assignment (PLAZA 5.0)

Component (2):
OsKitaake03g110800, OsKitaake10g033500

Component ATG2 (1):
OsKitaake06g109200

Component ATG18 (7):
OsKitaake01g048300, OsKitaake01g352500, OsKitaake01g461000, OsKitaake02g363500, OsKitaake05g051200, OsKitaake05g157400, OsKitaake07g268300

MapMan bin: Protein homeostasis > autophagy > phagophore expansion > membrane shuttling > ATG9-2-18 membrane-recruiting complex
Identifier: 19.3.3.5.1
Parent bin: Protein homeostasis > autophagy > phagophore expansion > membrane shuttling
Child terms with annotated genes: Protein homeostasis > autophagy > phagophore expansion > membrane shuttling > ATG9-2-18 membrane-recruiting complex > component ATG9 (2); Protein homeostasis > autophagy > phagophore expansion > membrane shuttling > ATG9-2-18 membrane-recruiting complex > component ATG2 (1); Protein homeostasis > autophagy > phagophore expansion > membrane shuttling > ATG9-2-18 membrane-recruiting complex > component ATG18 (7)
